L-phenylalanine biosynthesis in Enterocloster bolteae 90A9

Class: Amino-acid biosynthesis. Proteins placed by automatic annotation (unreviewed entries).

Sub-pathway: phenylpyruvate from prephenate
Step 1 of 1: prephenate dehydratase (EC 4.2.1.51); chorismate mutase (EC 5.4.99.5). Genes: HMPREF1085_03802 (R0A7W6)
  prephenate + H(+) = 3-phenylpyruvate + CO2 + H2O [RHEA:21648]
  chorismate = prephenate [RHEA:13897]
